EMBL GEMs Loktanella litorea DSM 29433: Inorganic Ion Transport and Metabolism
Organism: Loktanella litorea DSM 29433
38 reactions and 31 genes.
The model file names no subsystems; reactions are grouped by the subsystem or pathway that their identifiers have in BiGG, VMH, KEGG or MetaCyc, so a group may be only a fragment of its pathway.

- Calcium [cytosol] + Sodium [periplasm] <-> Sodium [cytosol] + Calcium [periplasm]. Calcium / sodium antiporter (1:1), encoded by WP_090205202.1 or WP_090210295.1.
- H+ [cytosol] + 2 Chloride [periplasm] -> 2 Chloride [cytosol] + H+ [periplasm]. Chloride transport out via proton antiport (2:1) (periplasm), no gene assigned.
- Co2+ [cytosol] + H+ [periplasm] -> H+ [cytosol] + Co2+ [periplasm]. Cobalt (Co+2) transport out via proton antiport (periplasm), encoded by WP_090203057.1 or WP_090210782.1.
- 4 Cu+ + 4 H+ + O2 -> 4 Cu2+ + 2 H2O in the periplasm. Cuprous Oxidase (Cu+1) (EC 1.16.3), encoded by WP_090210672.1 or WP_090210804.1.
- Cu2+ [periplasm] -> Cu2+ [cytosol]. Copper transport in via permease (no H+), no gene assigned.
- ATP [cytosol] + Cu2+ [cytosol] + H2O [cytosol] -> ADP [cytosol] + H+ [cytosol] + Phosphate [cytosol] + Cu2+ [periplasm]. Copper (Cu+2) ABC transporter (periplasm) (EC 3.6.3.4), encoded by WP_090210691.1.
- Reduced FMN + Isethionic acid + O2 -> FMN + Glycolaldehyde + H+ + H2O + Sulfite in the cytosol. FMNH2-dependent monooxygenase (EC 1.14.14.5), encoded by WP_090206078.1.
- Reduced FMN + Methanesulfonate + O2 -> Formaldehyde + FMN + H+ + H2O + Sulfite in the cytosol. FMNH2-dependent monooxygenase (methanesulfonate) (EC 1.14.14.5), encoded by WP_090206078.1.
- Ethanesulfonate + Reduced FMN + O2 -> Acetaldehyde + FMN + H+ + H2O + Sulfite in the cytosol. FMNH2-dependent monooxygenase (ethanesulfonate), encoded by WP_090206078.1.
- Butanesulfonate + Reduced FMN + O2 -> Butanal + FMN + H+ + H2O + Sulfite in the cytosol. FMNH2-dependent monooxygenase (butanesulfonate) (EC 1.14.14.5), encoded by WP_090206078.1.
- Reduced FMN + O2 + Sulfoacetate -> FMN + Glyoxylate + H+ + H2O + Sulfite in the cytosol. FMNH2-dependent monooxygenase (sulfoacetate), encoded by WP_090206078.1.
- ATP [cytosol] + H2O [cytosol] + Fe-enterobactin [periplasm] -> ADP [cytosol] + Fe-enterobactin [cytosol] + H+ [cytosol] + Phosphate [cytosol]. Fe-enterobactin transport via ABC system (periplasm) (EC 3.6.3.34), no gene assigned.
- FADH2 + 2 Fe-enterobactin -> 2 Enterochelin + FAD + 2 Fe2+ + 2 H+ in the cytosol. Fe-enterobactin reduction (Fe(III)-unloading), no gene assigned.
- Fe2+ [cytosol] + H+ [periplasm] -> H+ [cytosol] + Fe2+ [periplasm]. Iron (Fe+2) transport out via proton antiport (periplasm), encoded by WP_090203057.1.
- ATP [cytosol] + H2O [cytosol] + Fe2+ [periplasm] -> ADP [cytosol] + Fe2+ [cytosol] + H+ [cytosol] + Phosphate [cytosol]. Iron (II) transport via ABC system (periplasm), encoded by WP_090205390.1.
- 4 Fe2+ + 4 H+ + O2 -> 4 Fe3+ + 2 H2O in the periplasm. Ferroxidase (EC 1.16.3.1), encoded by WP_090210672.1 or WP_090210804.1.
- ATP [cytosol] + H2O [cytosol] + Fe3+ [periplasm] -> ADP [cytosol] + Fe3+ [cytosol] + H+ [cytosol] + Phosphate [cytosol]. Iron (III) transport via ABC system (periplasm to cytoplasm) (EC 3.6.3.30), encoded by WP_090204474.1 and WP_090209906.1 and WP_090210412.1.
- Enterochelin [periplasm] + H+ [periplasm] -> H+ [cytosol] + Enterochelin [extracellular space]. Enterochelin transport (secretion periplasm), encoded by WP_090210319.1.
- ATP [cytosol] + H2O [cytosol] + Magnesium [periplasm] -> ADP [cytosol] + H+ [cytosol] + Magnesium [cytosol] + Phosphate [cytosol]. Magnesium (Mg+2) ABC transporter (ubtake, periplasm) (EC 3.6.3.2), encoded by WP_090209739.1.
- ATP [cytosol] + H2O [cytosol] + Molybdate [periplasm] -> ADP [cytosol] + H+ [cytosol] + Molybdate [cytosol] + Phosphate [cytosol]. Molybdate transport via ABC system (periplasm) (EC 3.6.3.29), encoded by WP_090210312.1 and WP_090210314.1 and WP_090210443.1.
- Sodium [cytosol] + H+ [periplasm] -> H+ [cytosol] + Sodium [periplasm]. Sodium transport out via proton antiport (cytoplasm to periplasm), encoded by WP_090203729.1 or WP_090205262.1.
- Ammonium [periplasm] <-> Ammonium [cytosol]. Ammonia reversible transport (periplasm), encoded by WP_090205111.1 (can also be spontaneous).
- Nickel [cytosol] + H+ [periplasm] -> H+ [cytosol] + Nickel [periplasm]. Nickle (Ni+2) transport out via proton antiport (periplasm), encoded by WP_090203057.1 or WP_090210782.1.
- H+ [periplasm] + Nitrite [periplasm] <-> H+ [cytosol] + Nitrite [cytosol]. Nitrite transport in via proton symport, reversible (periplasm), no gene assigned.
- O2 [periplasm] <-> O2 [cytosol]. O2 transport via diffusion (periplasm), spontaneous (no gene).
- ATP [cytosol] + H2O [cytosol] + Salmochelin-S4-Fe-III [periplasm] -> ADP [cytosol] + H+ [cytosol] + Phosphate [cytosol] + Salmochelin-S4-Fe-III [cytosol]. Salmochelin S4 Fe III transport via ABC system periplasm, no gene assigned.
- FADH2 + 2 Salmochelin-S4-Fe-III -> FAD + 2 Fe2+ + 2 H+ + 2 Salmochelin-S4 in the cytosol. Salmochelin S4 Fe III reduction Fe III unloading, no gene assigned.
- H+ [periplasm] + Salmochelin-S4 [periplasm] -> H+ [cytosol] + Salmochelin-S4 [extracellular space]. Salmochelin S4 transport secretion periplasm, no gene assigned.
- ATP [cytosol] + H2O [cytosol] + Sulfate [periplasm] -> ADP [cytosol] + H+ [cytosol] + Phosphate [cytosol] + Sulfate [cytosol]. Sulfate transport via ABC system (periplasm) (EC 3.6.3.25), encoded by WP_090210312.1 and WP_090210314.1 and WP_090210443.1.
- ATP [cytosol] + H2O [cytosol] + Thiosulfate [periplasm] -> ADP [cytosol] + H+ [cytosol] + Phosphate [cytosol] + Thiosulfate [cytosol]. Thiosulfate transport via ABC system (periplasm) (EC 3.6.3.25), no gene assigned.
- Cadmium [cytosol] + H+ [periplasm] -> H+ [cytosol] + Cadmium [periplasm]. Cadmium (Cd+2) transport out via proton antiport (periplasm), encoded by WP_090203057.1 or WP_090210782.1.
- Cadmium [periplasm] -> Cadmium [cytosol]. Cadmium (+2) transport in via permease (no H+), no gene assigned.
- H+ [periplasm] + Potassium [periplasm] -> H+ [cytosol] + Potassium [cytosol]. Potassium transport in via proton symport (periplasm), encoded by WP_090205130.1 or (WP_090205130.1 and WP_090206292.1).
- Potassium [cytosol] + H+ [periplasm] -> H+ [cytosol] + Potassium [periplasm]. Potassium transport out via proton antiport (periplasm), encoded by WP_090203729.1 or WP_090205262.1 or WP_090205744.1 or WP_090206520.1.
- Mn2+ [cytosol] + H+ [periplasm] -> H+ [cytosol] + Mn2+ [periplasm]. Manganese (Mn+2) transport out via proton antiport (periplasm), encoded by WP_090203057.1 or WP_090210782.1.
- ATP [cytosol] + H2O [cytosol] + Mn2+ [periplasm] -> ADP [cytosol] + H+ [cytosol] + Mn2+ [cytosol] + Phosphate [cytosol]. Manganese Mn2 transport via ABC system periplasm (EC 3.6.3.35), encoded by WP_090204270.1 and WP_090204273.1 and WP_090204276.1 and WP_090207505.1.
- Zinc [cytosol] + H+ [periplasm] -> H+ [cytosol] + Zinc [periplasm]. Zinc (Zn+2) transport out via proton antiport (periplasm), encoded by WP_090203057.1 or WP_090210782.1.
- ATP [cytosol] + H2O [cytosol] + Zinc [periplasm] -> ADP [cytosol] + H+ [cytosol] + Phosphate [cytosol] + Zinc [cytosol]. Zinc (Zn+2) transport via ABC system (periplasm) (EC 3.6.3.5), encoded by WP_090203603.1 and WP_090203610.1 and WP_090203612.1.